Purine metabolism - Wigglesworthia glossinidia endosymbiont of Glossina morsitans morsitan
KEGG pathway wgl00230
Organism: Wigglesworthia glossinidia endosymbiont of Glossina morsitans morsitan (Prokaryotes > Bacteria > Enterobacteria > Wigglesworthia)
Projected from a reference pathway through KEGG orthologs, so not all of it need apply to this organism.
Class: Metabolism > Nucleotide metabolism

[De novo purine biosynthesis, PRPP + glutamine => IMP (module M00048, complete in this genome)]
Step 1: 5-Phospho-alpha-D-ribose 1-diphosphate + L-Glutamine => 5-Phosphoribosylamine. 5-Phosphoribosylamine + Diphosphate + L-Glutamate <=> L-Glutamine + 5-Phospho-alpha-D-ribose 1-diphosphate + H2O (R01072, EC 2.4.2.14). Catalysed by amidophosphoribosyltransferase: purF (WIGMOR_0460).
Step 2: 5-Phosphoribosylamine => 5'-Phosphoribosylglycinamide. ATP + 5-Phosphoribosylamine + Glycine <=> ADP + Orthophosphate + 5'-Phosphoribosylglycinamide (R04144, EC 6.3.4.13). Catalysed by phosphoribosylamine---glycine ligase: purD (WIGMOR_0245).
Step 3: 5'-Phosphoribosylglycinamide => 5'-Phosphoribosyl-N-formylglycinamide. Formate + ATP + 5'-Phosphoribosylglycinamide <=> ADP + Orthophosphate + 5'-Phosphoribosyl-N-formylglycinamide (R06974, EC 6.3.1.21). Catalysed by phosphoribosylglycinamide formyltransferase 2: purT (WIGMOR_0486).
Step 4: 5'-Phosphoribosyl-N-formylglycinamide => 2-(Formamido)-N1-(5'-phosphoribosyl)acetamidine. ATP + 5'-Phosphoribosyl-N-formylglycinamide + L-Glutamine + H2O <=> ADP + Orthophosphate + 2-(Formamido)-N1-(5'-phosphoribosyl)acetamidine + L-Glutamate (R04463, EC 6.3.5.3). Catalysed by phosphoribosylformylglycinamidine synthase: purL (WIGMOR_0647).
Step 5: 2-(Formamido)-N1-(5'-phosphoribosyl)acetamidine => Aminoimidazole ribotide. ATP + 2-(Formamido)-N1-(5'-phosphoribosyl)acetamidine <=> ADP + Orthophosphate + Aminoimidazole ribotide (R04208, EC 6.3.3.1). Catalysed by phosphoribosylformylglycinamidine cyclo-ligase: purM (WIGMOR_0436).
Step 6: Aminoimidazole ribotide => 5-Carboxyamino-1-(5-phospho-D-ribosyl)imidazole. ATP + Aminoimidazole ribotide + HCO3- <=> ADP + Orthophosphate + 5-Carboxyamino-1-(5-phospho-D-ribosyl)imidazole (R07404, EC 6.3.4.18). Catalysed by 5-(carboxyamino)imidazole ribonucleotide synthase: purK (WIGMOR_0535).
Step 7: 5-Carboxyamino-1-(5-phospho-D-ribosyl)imidazole <=> 1-(5-Phospho-D-ribosyl)-5-amino-4-imidazolecarboxylate (R07405, EC 5.4.99.18). Catalysed by 5-(carboxyamino)imidazole ribonucleotide mutase: purE (WIGMOR_0536).
Step 8: 1-(5-Phospho-D-ribosyl)-5-amino-4-imidazolecarboxylate <=> 1-(5'-Phosphoribosyl)-5-amino-4-(N-succinocarboxamide)-imidazole. ATP + 1-(5-Phospho-D-ribosyl)-5-amino-4-imidazolecarboxylate + L-Aspartate <=> ADP + Orthophosphate + 1-(5'-Phosphoribosyl)-5-amino-4-(N-succinocarboxamide)-imidazole (R04591, EC 6.3.2.6). Catalysed by phosphoribosylaminoimidazole-succinocarboxamide synthase: purC (WIGMOR_0438).
Step 9: 1-(5'-Phosphoribosyl)-5-amino-4-(N-succinocarboxamide)-imidazole <=> 1-(5'-Phosphoribosyl)-5-amino-4-imidazolecarboxamide. 1-(5'-Phosphoribosyl)-5-amino-4-(N-succinocarboxamide)-imidazole <=> Fumarate + 1-(5'-Phosphoribosyl)-5-amino-4-imidazolecarboxamide (R04559, EC 4.3.2.2). Catalysed by adenylosuccinate lyase: purB (WIGMOR_0109).
Step 10: 1-(5'-Phosphoribosyl)-5-amino-4-imidazolecarboxamide => 1-(5'-Phosphoribosyl)-5-formamido-4-imidazolecarboxamide. 10-Formyltetrahydrofolate + 1-(5'-Phosphoribosyl)-5-amino-4-imidazolecarboxamide <=> Tetrahydrofolate + 1-(5'-Phosphoribosyl)-5-formamido-4-imidazolecarboxamide (R04560, EC 2.1.2.3). Catalysed by phosphoribosylaminoimidazolecarboxamide formyltransferase / IMP cyclohydrolase: purH (WIGMOR_0244).
Step 11: 1-(5'-Phosphoribosyl)-5-formamido-4-imidazolecarboxamide <=> IMP. IMP + H2O <=> 1-(5'-Phosphoribosyl)-5-formamido-4-imidazolecarboxamide (R01127, EC 3.5.4.10). Catalysed by phosphoribosylaminoimidazolecarboxamide formyltransferase / IMP cyclohydrolase: purH.

[Guanine ribonucleotide biosynthesis, IMP => GDP,GTP (module M00050, complete in this genome)]
Step 1: IMP => Xanthosine 5'-phosphate. IMP + NAD+ + H2O <=> Xanthosine 5'-phosphate + NADH + H+ (R01130, EC 1.1.1.205). Catalysed by IMP dehydrogenase: guaB (WIGMOR_0672).
Step 2: Xanthosine 5'-phosphate => GMP. ATP + Xanthosine 5'-phosphate + Ammonia <=> AMP + Diphosphate + GMP (R01230, EC 6.3.5.2). Catalysed by GMP synthase (glutamine-hydrolysing): guaA (WIGMOR_0673). Alternatively: ATP + Xanthosine 5'-phosphate + L-Glutamine + H2O <=> AMP + Diphosphate + GMP + L-Glutamate (R01231, EC 6.3.5.2). Catalysed by GMP synthase (glutamine-hydrolysing): guaA.
Step 3: GMP <=> GDP. ATP + GMP <=> ADP + GDP (R00332, EC 2.7.4.8). Catalysed by guanylate kinase: gmk (WIGMOR_0358).
Step 4: GDP <=> GTP. ATP + GDP <=> ADP + GTP (R00330, EC 2.7.4.6). Catalysed by nucleoside-diphosphate kinase: ndk (WIGMOR_0179).

[Adenine ribonucleotide biosynthesis, IMP => ADP,ATP (module M00049, complete in this genome)]
Step 1: IMP => N6-(1,2-Dicarboxyethyl)-AMP. GTP + IMP + L-Aspartate <=> GDP + Orthophosphate + N6-(1,2-Dicarboxyethyl)-AMP (R01135, EC 6.3.4.4). Catalysed by adenylosuccinate synthase: purA (WIGMOR_0604).
Step 2: N6-(1,2-Dicarboxyethyl)-AMP => AMP. N6-(1,2-Dicarboxyethyl)-AMP <=> Fumarate + AMP (R01083, EC 4.3.2.2). Catalysed by adenylosuccinate lyase: purB.
Step 3: AMP <=> ADP. ATP + AMP <=> 2 ADP (R00127, EC 2.7.4.3). Catalysed by adenylate kinase: adk (WIGMOR_0223).
Step 4: ADP <=> ATP. ATP + NDP <=> ADP + Nucleoside triphosphate (R00331, EC 2.7.4.6). Catalysed by nucleoside-diphosphate kinase: ndk.

[Deoxyribonucleotide biosynthesis, ADP/GDP/CDP/UDP => dATP/dGTP/dCTP/dUTP (module M00053, complete in this genome)]
Step 1: ADP => dADP. dADP + Thioredoxin disulfide + H2O <=> Thioredoxin + ADP (R02017, EC 1.17.4.1). Catalysed by ribonucleoside-diphosphate reductase alpha chain: nrdE (WIGMOR_0677); ribonucleoside-diphosphate reductase beta chain: nrdF (WIGMOR_0676).
Step 2: dADP <=> dATP. ATP + dADP <=> ADP + dATP (R01137, EC 2.7.4.6). Catalysed by nucleoside-diphosphate kinase: ndk.
Step 3: New starting compound: GDP => dGDP. dGDP + Thioredoxin disulfide + H2O <=> GDP + Thioredoxin (R02019, EC 1.17.4.1). Catalysed by ribonucleoside-diphosphate reductase alpha chain: nrdE; ribonucleoside-diphosphate reductase beta chain: nrdF.
Step 4: dGDP <=> dGTP. ATP + dGDP <=> ADP + dGTP (R01857, EC 2.7.4.6). Catalysed by nucleoside-diphosphate kinase: ndk.
Step 5: New starting compound: CDP => dCDP. dCDP + Thioredoxin disulfide + H2O <=> Thioredoxin + CDP (R02024, EC 1.17.4.1). Catalysed by ribonucleoside-diphosphate reductase alpha chain: nrdE; ribonucleoside-diphosphate reductase beta chain: nrdF.
Step 6: dCDP => dCTP. ATP + dCDP <=> ADP + dCTP (R02326, EC 2.7.4.6). Catalysed by nucleoside-diphosphate kinase: ndk.
Step 7: New starting compound: UDP => dUDP. dUDP + Thioredoxin disulfide + H2O <=> Thioredoxin + UDP (R02018, EC 1.17.4.1). Catalysed by ribonucleoside-diphosphate reductase alpha chain: nrdE; ribonucleoside-diphosphate reductase beta chain: nrdF.
Step 8: dUDP => dUTP. ATP + dUDP <=> ADP + dUTP (R02331, EC 2.7.4.6). Catalysed by nucleoside-diphosphate kinase: ndk.

[Further reactions]
- IMP => Inosine. IMP + H2O <=> Inosine + Orthophosphate (R01126, EC 3.1.3.5). Catalysed by 5'/3'-nucleotidase: surE (WIGMOR_0467).
- AMP => Adenosine. AMP + H2O <=> Adenosine + Orthophosphate (R00183, EC 3.1.3.5). Catalysed by 5'/3'-nucleotidase: surE.
- GMP => Guanosine. GMP + H2O <=> Guanosine + Orthophosphate (R01227, EC 3.1.3.5). Catalysed by 5'/3'-nucleotidase: surE.
- D-Ribose 5-phosphate => 5-Phospho-alpha-D-ribose 1-diphosphate. ATP + D-Ribose 5-phosphate <=> AMP + 5-Phospho-alpha-D-ribose 1-diphosphate (R01049, EC 2.7.6.1). Catalysed by ribose-phosphate pyrophosphokinase: prsA (WIGMOR_0418).
- dAMP <=> dADP. ATP + dAMP <=> ADP + dADP (R01547, EC 2.7.4.3). Catalysed by adenylate kinase: adk.
- dAMP <=> Deoxyadenosine. dAMP + H2O <=> Deoxyadenosine + Orthophosphate (R02088, EC 3.1.3.5). Catalysed by 5'/3'-nucleotidase: surE.
- Xanthosine 5'-phosphate => Xanthosine. Xanthosine 5'-phosphate + H2O <=> Xanthosine + Orthophosphate (R02719, EC 3.1.3.5). Catalysed by 5'/3'-nucleotidase: surE.
- P1,P4-Bis(5'-adenosyl)tetraphosphate => ADP. P1,P4-Bis(5'-adenosyl)tetraphosphate + H2O <=> 2 ADP (R00125, EC 3.6.1.41). Catalysed by bis(5'-nucleosyl)-tetraphosphatase (symmetrical): apaH (WIGMOR_0023).
- dGTP => dGMP. dGTP + H2O <=> dGMP + Diphosphate (R01855, EC 3.6.1.-). Catalysed by XTP/dITP diphosphohydrolase: yggV (WIGMOR_0082).
- dGMP <=> Deoxyguanosine. dGMP + H2O <=> Deoxyguanosine + Orthophosphate (R01968, EC 3.1.3.5). Catalysed by 5'/3'-nucleotidase: surE.
- dGMP <=> dGDP. ATP + dGMP <=> ADP + dGDP (R02090, EC 2.7.4.8). Catalysed by guanylate kinase: gmk.
- N6-Succino-2-amino-2'-deoxyadenylate => dZMP. N6-Succino-2-amino-2'-deoxyadenylate <=> dZMP + Fumarate (R12851, EC 4.3.2.2). Catalysed by adenylosuccinate lyase: purB.
- dZMP => dZDP. dZMP + ATP <=> dZDP + ADP (R12852, EC 2.7.4.8). Catalysed by guanylate kinase: gmk.
- dZDP => dZTP. dZDP + ATP <=> dZTP + ADP (R12853, EC 2.7.4.6). Catalysed by nucleoside-diphosphate kinase: ndk.
- IDP <=> ITP. ATP + IDP <=> ADP + ITP (R00722, EC 2.7.4.6). Catalysed by nucleoside-diphosphate kinase: ndk.
- ITP => IMP. ITP + H2O <=> IMP + Diphosphate (R00720, EC 3.6.1.66). Catalysed by XTP/dITP diphosphohydrolase: yggV.
- alpha-D-Ribose 1-phosphate <=> D-Ribose 5-phosphate (R01057, EC 5.4.2.2). Catalysed by phosphoglucomutase: pgm (WIGMOR_0337).
- XTP => Xanthosine 5'-phosphate. XTP + H2O <=> Xanthosine 5'-phosphate + Diphosphate (R02720, EC 3.6.1.66). Catalysed by XTP/dITP diphosphohydrolase: yggV.
- dIDP <=> dITP. ATP + dIDP <=> ADP + dITP (R03530, EC 2.7.4.6). Catalysed by nucleoside-diphosphate kinase: ndk.
- dITP => 2'-Deoxyinosine 5'-phosphate. dITP + H2O <=> 2'-Deoxyinosine 5'-phosphate + Diphosphate (R03531, EC 3.6.1.66). Catalysed by XTP/dITP diphosphohydrolase: yggV.
- 3'-AMP => Adenosine. 3'-AMP + H2O <=> Adenosine + Orthophosphate (R01562, EC 3.1.3.6). Catalysed by 5'/3'-nucleotidase: surE.
- Guanosine 3'-phosphate => Guanosine. Guanosine 3'-phosphate + H2O <=> Guanosine + Orthophosphate (R02148, EC 3.1.3.6). Catalysed by 5'/3'-nucleotidase: surE.

[Modules complete in this genome]
- De novo purine biosynthesis, PRPP + glutamine => IMP (M00048)
- Adenine ribonucleotide biosynthesis, IMP => ADP,ATP (M00049)
- Guanine ribonucleotide biosynthesis, IMP => GDP,GTP (M00050)
- Deoxyribonucleotide biosynthesis, ADP/GDP/CDP/UDP => dATP/dGTP/dCTP/dUTP (M00053)
- PRPP biosynthesis, ribose-5P => PRPP (M00005)
